Pathway: alpha-Linolenic acid metabolism - Corynebacterium falsenii
KEGG pathway cfn00592
Organism: Corynebacterium falsenii (Prokaryotes > Bacteria > Actinomycetota > Corynebacterium)
Genes are placed on KEGG's reference pathway by orthology. The organism may not use every step.
Class: Metabolism > Lipid metabolism

Reactions
* OPC8-CoA => trans-2-Enoyl-OPC8-CoA. OPC8-CoA + FAD <=> trans-2-Enoyl-OPC8-CoA + FADH2 (R07888, EC 1.3.3.6). Catalysed by acyl-CoA oxidase: CFAL_10920.
* OPC6-CoA => trans-2-Enoyl-OPC6-CoA. OPC6-CoA + FAD <=> trans-2-Enoyl-OPC6-CoA + FADH2 (R07892, EC 1.3.3.6). Catalysed by acyl-CoA oxidase: CFAL_10920.
* OPC4-CoA => trans-2-Enoyl-OPC4-CoA. OPC4-CoA + FAD <=> trans-2-Enoyl-OPC4-CoA + FADH2 (R07896, EC 1.3.3.6). Catalysed by acyl-CoA oxidase: CFAL_10920.

Compounds on the reference map, across all species
Phosphatidylcholine; (9S,13S,15Z)-12-Oxophyto-10,15-dienoate; (9Z,15Z)-(13S)-12,13-Epoxyoctadeca-9,11,15-trienoic acid; (9S,13S,15Z)-12-Oxo-10,11-dihydrophyto-15-enoate; 13(S)-HPOT; (9Z,12Z,15Z)-Octadecatrienoic acid; (-)-Jasmonic acid; 3-Hexenol; Methyl jasmonate; Stearidonic acid; Traumatic acid; Traumatin; 3-Hexenal; 12-Oxo-9(Z)-dodecenoic acid; 13(S)-HOT; (+)-7-Isojasmonic acid; (+)-7-Isomethyljasmonate; Etherolenic acid; Colnelenic acid; 9(S)-HPOT; 9-Oxononanoic acid; 3,6-Nonadienal; 9,10-EOT; 10-OPDA; 9(S)-HOT; OPC8-CoA; trans-2-Enoyl-OPC8-CoA; 3-Oxo-OPC8-CoA; OPC6-CoA; trans-2-Enoyl-OPC6-CoA; 3-Oxo-OPC6-CoA; OPC4-CoA; trans-2-Enoyl-OPC4-CoA; 3-Oxo-OPC4-CoA; (+)-7-Isojasmonic acid CoA; 2(R)-HPOT; 2(R)-HOT; Heptadecatrienal; Norlinolenic acid; Volicitin; 17-Hydroxylinolenic acid; (3Z)-Hex-3-en-1-yl acetate; 9-Hydroxy-12-oxo-10(E),15(Z)-octadecadienoic acid; 9-Hydroxy-12-oxo-15(Z)-octadecenoic acid
